Protein neddylation in Pocillopora damicornis

Class: Protein modification. Proteins placed by automatic annotation (unreviewed entries).

Other members. Genes: pdam_00010474 (A0A3M6V190)
